Phenylalanine, tyrosine and tryptophan biosynthesis in unclassified Lachnospiraceae (metagenomic species pangenome msp_0382)
Subsystem of Gut microbiome atlas model msp_0382, a genome-scale metabolic model of unclassified Lachnospiraceae (metagenomic species pangenome msp_0382). It holds 18 reactions.
The model file names no subsystems; reactions are grouped by the subsystem or pathway that their identifiers have in BiGG, VMH, KEGG or MetaCyc, so a group may be only a fragment of its pathway.

1. L-Serine hydro-lyase (adding indoleglycerol-phosphate) (rxn00474), EC 4.2.1.20
   L-Serine + indol → H2O + L-Tryptophan  (cytosol)

2. L-Arogenate hydro-lyase (decarboxylating) (rxn00490), EC 4.2.1.51, 4.2.1.91
   H+ + Pretyrosine → H2O + CO2 + L-Phenylalanine  (cytosol)

3. Phosphoenolpyruvate:D-erythrose-4-phosphate (rxn01332), EC 2.5.1.54, 4.1.2.15
   H2O + Phosphoenolpyruvate + D-Erythrose4-phosphate → Phosphate + H+ + DAHP  (cytosol)

4. 2-Dehydro-3-deoxy-D-arabino-heptonate 7-phosphate phosphate-lyase (rxn02212), EC 4.2.3.4, 4.6.1.3
   DAHP → Phosphate + H+ + 5-Dehydroquinate  (cytosol)

5. 3-Dehydroquinate hydro-lyase (rxn02213), EC 4.2.1.10
   5-Dehydroquinate → H2O + 3-Dehydroshikimate  (cytosol)

6. Shikimate:NADP+ 5-oxidoreductase (rxn01740), EC 1.1.1.25, 1.1.1.282
   NADP + Shikimate ⇌ NADPH + H+ + 3-Dehydroshikimate  (cytosol)

7. (1S,2R)-1-C-(indol-3-yl)glycerol 3-phosphate (rxn01682), EC 4.1.2.8, 4.2.1.20
   Glyceraldehyde3-phosphate + indol → Indoleglycerol phosphate  (cytosol)

8. ATP:shikimate 3-phosphotransferase (rxn01739), EC 2.7.1.71
   ATP + Shikimate → ADP + 3-phosphoshikimate  (cytosol)

9. Phosphoenolpyruvate:3-phosphoshikimate (rxn02476), EC 2.5.1.19
   Phosphoenolpyruvate + 3-phosphoshikimate ⇌ Phosphate + H+ + 5-O--1-Carboxyvinyl-3-phosphoshikimate  (cytosol)

10. 5-O-(1-Carboxyvinyl)-3-phosphoshikimate phosphate-lyase (rxn01255), EC 4.2.3.5
   5-O--1-Carboxyvinyl-3-phosphoshikimate → Phosphate + H+ + Chorismate  (cytosol)

11. Chorismate pyruvate-lyase (amino-accepting) (rxn00726), EC 4.1.3.27
   NH3 + Chorismate → H2O + Pyruvate + H+ + Anthranilate  (cytosol)

12. N-(5-Phospho-D-ribosyl)anthranilate:pyrophosphate (rxn00791), EC 2.4.2.18
   Anthranilate + PRPP → PPi + N-5-phosphoribosyl-anthranilate  (cytosol)

13. N-(5-Phospho-beta-D-ribosyl)anthranilate ketol-isomerase (rxn02508), EC 5.3.1.24
   N-5-phosphoribosyl-anthranilate ⇌ 1-(2-carboxyphenylamino)-1-deoxyribulose 5-phosphate  (cytosol)

14. 1-(2-Carboxyphenylamino)-1-deoxy-D-ribulose-5-phosphate (rxn02507), EC 4.1.1.48
   H+ + 1-(2-carboxyphenylamino)-1-deoxyribulose 5-phosphate → H2O + CO2 + Indoleglycerol phosphate  (cytosol)

15. Chorismate pyruvate-lyase (amino-accepting) (rxn00727), EC 4.1.3.27
   L-Glutamine + Chorismate → Pyruvate + L-Glutamate + H+ + Anthranilate  (cytosol)

16. Chorismate pyruvatemutase (rxn01256), EC 5.4.99.5
   Chorismate → Prephenate  (cytosol)

17. Prephenate hydro-lyase (decarboxylating) (rxn01000), EC 4.2.1.51, 4.2.1.91
   H+ + Prephenate → H2O + CO2 + Phenylpyruvate  (cytosol)

18. Prephenate:NAD+ oxidoreductase(decarboxylating) (rxn01268), EC 1.3.1.12, 1.3.1.43, 1.3.1.52
   NAD + Prephenate → NADH + CO2 + p-hydroxyphenylpyruvate  (cytosol)